Organism: Branchiostoma lanceolatum. Proteins placed by automatic annotation (unreviewed entries).

Member: NAD(P)H oxidase (H2O2-forming) (EC 1.6.3.1). Genes: DUOX1 (BLAG_LOCUS12751, A0A8J9ZDT1), DUOX1 (BLAG_LOCUS13642, A0A8J9ZIZ4), DUOX2 (BLAG_LOCUS12741, A0A8K0EIK1)
  NADPH + O2 + H(+) = H2O2 + NADP(+) [RHEA:11260]
  NADH + O2 + H(+) = H2O2 + NAD(+) [RHEA:11264]
Member: NAD(P)H oxidase (H2O2-forming) (EC 1.6.3.1). Genes: DUOX1 (BLAG_LOCUS13642, A0A8K0EI42)
  NADH + O2 + H(+) = H2O2 + NAD(+) [RHEA:11264]
  NADPH + O2 + H(+) = H2O2 + NADP(+) [RHEA:11260]

Pathway: thyroid hormone biosynthesis (hormone biosynthesis) in Branchiostoma lanceolatum.
